Glycolysis in Falsihalocynthiibacter arcticus

Class: Carbohydrate degradation. Proteins placed by automatic annotation (unreviewed entries).

Sub-pathway: D-glyceraldehyde 3-phosphate and glycerone phosphate from D-glucose
Step 2 of 4: glucose-6-phosphate isomerase (EC 5.3.1.9). Genes: pgi (RC74_15870, A0A126V4C6)
  alpha-D-glucose 6-phosphate = beta-D-fructose 6-phosphate [RHEA:11816]

Sub-pathway: D-glyceraldehyde 3-phosphate from glycerone phosphate
Step 1 of 1: triose-phosphate isomerase (EC 5.3.1.1). Genes: tpiA (RC74_19495, A0A126V619)
  D-glyceraldehyde 3-phosphate = dihydroxyacetone phosphate [RHEA:18585]

Sub-pathway: pyruvate from D-glyceraldehyde 3-phosphate
Step 2 of 5: phosphoglycerate kinase (EC 2.7.2.3). Genes: pgk (RC74_15025, A0A126V3Z4)
  (2R)-3-phosphoglycerate + ATP = (2R)-3-phospho-glyceroyl phosphate + ADP [RHEA:14801]
Step 3 of 5: phosphoglycerate mutase (2,3-diphosphoglycerate-dependent) (EC 5.4.2.11); phosphoglycerate mutase (2,3-diphosphoglycerate-independent) (EC 5.4.2.12). Genes: gpmI (RC74_07860, A0A126UYR3)
  (2R)-2-phosphoglycerate = (2R)-3-phosphoglycerate [RHEA:15901]
Step 4 of 5: phosphopyruvate hydratase (EC 4.2.1.11). Genes: eno (RC74_15070, A0A126V3G3)
  (2R)-2-phosphoglycerate = phosphoenolpyruvate + H2O [RHEA:10164]
Step 5 of 5: pyruvate kinase (EC 2.7.1.40). Genes: RC74_08520 (A0A126UZH6)
  pyruvate + ATP = phosphoenolpyruvate + ADP + H(+) [RHEA:18157]
